Galactose metabolism in Loktanella cinnabarina LL 001
Subsystem of EMBL GEMs Loktanella cinnabarina LL 001, a genome-scale metabolic model of Loktanella cinnabarina LL 001. It holds 4 reactions and 1 gene.
The model file names no subsystems; reactions are grouped by the subsystem or pathway that their identifiers have in BiGG, VMH, KEGG or MetaCyc, so a group may be only a fragment of its pathway.

1. Galactose 1 phosphate uridylyltransferase (GALT), EC 2.7.7.64
   Alpha-D-Galactose 1-phosphate + H+ + UTP ⇌ Diphosphate + UDPgalactose  (cytosol)

2. Raffinose galactohydrolase (RAFGH), EC 3.2.1.22
   H2O + Raffinose → D-Galactose + Sucrose  (cytosol)
   Genes: WP_045320530.1

3. Beta-glucuronidase (tryptophanyl) (GLCAASE3)
   H2O + Tryptophanyl-beta-D-glucuronide → D-Glucuronate + H+ + L-Tryptophan  (cytosol)

4. Glucuronosyltransferase (tryptophanyl) (GLCURT)
   L-Tryptophan + UDP-D-glucuronate ⇌ UDP + Tryptophanyl-beta-D-glucuronide  (cytosol)